Regulon: ORGLA03G0387300 targets (part 9 of 14)
Species: Oryza glaberrima
Database: PlantRegMap

Genes with the motif in their promoter, continued:
ORGLA01G0411600, ORGLA12G0169100, ORGLA03G0147500, ORGLA11G0138400, ORGLA08G0145700, ORGLA02G0323700, ORGLA01G0247400, ORGLA07G0172300, ORGLA07G0225300, ORGLA05G0093600, ORGLA10G0009100, ORGLA05G0234800, ORGLA10G0135900, ORGLA10G0027300, ORGLA01G0259300, ORGLA06G0075400, ORGLA04G0229000, ORGLA02G0044500, ORGLA09G0022300, ORGLA02G0115400, EPlOGLG00000019195, ORGLA01G0328400, ORGLA08G0225200, ORGLA08G0024200, ORGLA10G0118500,
EPlOGLG00000029839, ORGLA08G0049000, ORGLA05G0232900, ORGLA05G0092400, ORGLA01G0222600, ORGLA03G0199900, ORGLA05G0097800, EPlOGLG00000018427, EPlOGLG00000018170, ORGLA03G0297700, EPlOGLG00000019339, ORGLA07G0066900, ORGLA01G0376400, ORGLA01G0412800, ORGLA03G0345400, EPlOGLG00000033934, EPlOGLG00000014049, ORGLA04G0039600, EPlOGLG00000019985, EPlOGLG00000018482, EPlOGLG00000036142, ORGLA07G0071200, ORGLA08G0107900, ORGLA02G0292100, EPlOGLG00000008533,
ORGLA04G0194300, ORGLA09G0059400, EPlOGLG00000012398, EPlOGLG00000037593, ORGLA06G0150200, ORGLA01G0015900, ORGLA02G0152700, ORGLA04G0114200, ORGLA05G0245600, ORGLA03G0277700, ORGLA01G0330100, ORGLA01G0117000, ORGLA02G0328800, ORGLA09G0036800, ORGLA03G0200900, ORGLA12G0169700, ORGLA01G0034800, ORGLA09G0121900, EPlOGLG00000018704, ORGLA02G0186400, ORGLA07G0080300, ORGLA01G0402900, EPlOGLG00000015196, ORGLA09G0142200, ORGLA02G0130600,
EPlOGLG00000033903, ORGLA05G0189200, ORGLA02G0248700, ORGLA02G0227700, ORGLA09G0046600, EPlOGLG00000021060, EPlOGLG00000002195, ORGLA02G0291700, ORGLA02G0012200, ORGLA09G0032100, ORGLA12G0205600, EPlOGLG00000028637, ORGLA07G0196600, ORGLA09G0145800, ORGLA03G0167200, ORGLA03G0286300, ORGLA08G0112300, ORGLA04G0073500, EPlOGLG00000014663, ORGLA04G0012000, EPlOGLG00000002443, EPlOGLG00000032279, ORGLA05G0172600, ORGLA08G0169200, ORGLA01G0381000,
EPlOGLG00000033307, EPlOGLG00000038935, ORGLA12G0183800, ORGLA01G0211000, EPlOGLG00000003160, EPlOGLG00000018976, EPlOGLG00000015871, ORGLA01G0181800, ORGLA11G0136300, ORGLA10G0137800, ORGLA02G0071000, ORGLA02G0018200, ORGLA01G0061400, EPlOGLG00000038948, ORGLA05G0150000, EPlOGLG00000001520, ORGLA02G0317700, ORGLA03G0338800, ORGLA12G0115700, EPlOGLG00000034279, ORGLA03G0189900, ORGLA04G0153000, ORGLA06G0175100, EPlOGLG00000033436, ORGLA03G0151100,
ORGLA03G0017400, ORGLA03G0289600, ORGLA05G0069600, ORGLA01G0078800, ORGLA01G0406300, ORGLA04G0041200, ORGLA05G0048500, ORGLA02G0251000, ORGLA06G0242800, ORGLA11G0108900, ORGLA03G0068000, ORGLA01G0161900, ORGLA08G0068500, ORGLA10G0065400, ORGLA08G0136500, ORGLA06G0185800, ORGLA07G0132400, EPlOGLG00000018531, ORGLA08G0120500, ORGLA01G0225100, ORGLA02G0100300, ORGLA11G0035000, ORGLA08G0236700, ORGLA10G0107000, EPlOGLG00000025466,
EPlOGLG00000006374, ORGLA01G0091300, ORGLA05G0095800, EPlOGLG00000032797, ORGLA01G0142800, EPlOGLG00000035636, ORGLA02G0292800, ORGLA05G0191500, ORGLA01G0083000, ORGLA04G0174300, ORGLA03G0053100, EPlOGLG00000014825, ORGLA05G0049300, ORGLA01G0365600, ORGLA09G0042400, EPlOGLG00000001992, ORGLA12G0184900, EPlOGLG00000019135, EPlOGLG00000008084, ORGLA12G0062600, EPlOGLG00000002329, ORGLA09G0147500, ORGLA06G0156400, ORGLA01G0316300, EPlOGLG00000030054,
ORGLA07G0056900, ORGLA04G0010500, ORGLA06G0152600, ORGLA04G0110800, EPlOGLG00000031839, EPlOGLG00000019357, ORGLA01G0126600, ORGLA09G0014400, ORGLA05G0197300, ORGLA05G0207100, ORGLA02G0233400, ORGLA05G0003500, ORGLA11G0146800, EPlOGLG00000035064, EPlOGLG00000034221, ORGLA06G0189800, EPlOGLG00000002768, ORGLA12G0136600, ORGLA08G0230300, ORGLA06G0287000, ORGLA01G0187300, ORGLA04G0157900, ORGLA03G0229500, ORGLA11G0022400, EPlOGLG00000020294,
ORGLA01G0247000, ORGLA06G0209600, ORGLA03G0119000, ORGLA01G0072300, ORGLA06G0005400, ORGLA07G0054200, ORGLA03G0363000, EPlOGLG00000011171, ORGLA12G0207500, ORGLA07G0002200, EPlOGLG00000033895, ORGLA08G0183100, ORGLA09G0065200, ORGLA09G0003800, EPlOGLG00000016756, ORGLA10G0027700, ORGLA02G0006200, EPlOGLG00000020979, EPlOGLG00000033712, ORGLA05G0049600, EPlOGLG00000019003, EPlOGLG00000038087, ORGLA10G0031200, ORGLA02G0097100, EPlOGLG00000032743,
ORGLA11G0170500, ORGLA01G0028700, ORGLA09G0068000, EPlOGLG00000039873, ORGLA06G0082600, ORGLA09G0114700, ORGLA01G0210600, EPlOGLG00000035530, ORGLA03G0338900, ORGLA11G0070800, ORGLA03G0070900, ORGLA07G0193600, ORGLA03G0007300, EPlOGLG00000003907, ORGLA11G0179700, ORGLA02G0136300, ORGLA09G0165100, ORGLA06G0108200, EPlOGLG00000033915, EPlOGLG00000028219, ORGLA10G0046400, ORGLA02G0100400, EPlOGLG00000001993, ORGLA11G0048100, ORGLA07G0033200,
ORGLA07G0063000, ORGLA01G0101700, EPlOGLG00000031474, ORGLA11G0053400, EPlOGLG00000021001, ORGLA04G0205900, ORGLA08G0045600, ORGLA05G0150100, EPlOGLG00000033433, ORGLA04G0090000, EPlOGLG00000001255, ORGLA03G0034700, ORGLA07G0158400, ORGLA10G0128400, EPlOGLG00000022934, EPlOGLG00000041044, EPlOGLG00000022363, ORGLA02G0205900, ORGLA12G0002600, ORGLA08G0029700, ORGLA08G0080700, ORGLA04G0143600, ORGLA08G0088000, ORGLA04G0247500, EPlOGLG00000004974,
ORGLA02G0063700, ORGLA12G0156500, ORGLA03G0040400, ORGLA04G0269000, ORGLA01G0115800, ORGLA07G0199200, ORGLA03G0103900, ORGLA05G0121800, ORGLA04G0188300, ORGLA07G0074800, ORGLA12G0065100, ORGLA09G0179900, ORGLA05G0161500, ORGLA07G0187300, EPlOGLG00000018815, ORGLA04G0131800, EPlOGLG00000015287, EPlOGLG00000010774, ORGLA03G0266700, ORGLA01G0087600, ORGLA08G0140300, EPlOGLG00000032725, ORGLA02G0275800, ORGLA05G0204000, ORGLA03G0386800,
EPlOGLG00000027082, ORGLA04G0131900, ORGLA01G0131200, EPlOGLG00000015030, EPlOGLG00000009814, ORGLA03G0172800, ORGLA11G0007300, ORGLA09G0078200, EPlOGLG00000034072, ORGLA11G0029400, EPlOGLG00000027022, EPlOGLG00000001634, ORGLA04G0171500, ORGLA09G0115600, ORGLA05G0058700, ORGLA03G0230600, ORGLA04G0266000, ORGLA07G0154100, ORGLA01G0046300, ORGLA11G0010300, ORGLA03G0233500, ORGLA04G0140700, ORGLA01G0049700, EPlOGLG00000008584, ORGLA08G0062200,
ORGLA12G0118000, ORGLA06G0227000, EPlOGLG00000037935, ORGLA02G0318200, ORGLA10G0111600, ORGLA09G0022500, ORGLA05G0140100, ORGLA04G0053000, ORGLA06G0003100, EPlOGLG00000017019, ORGLA01G0045700, EPlOGLG00000022450, ORGLA01G0319600, ORGLA01G0401200, ORGLA05G0048100, EPlOGLG00000005605, ORGLA08G0152500, EPlOGLG00000038687, ORGLA06G0184100, EPlOGLG00000017435, ORGLA03G0326700, EPlOGLG00000039320, EPlOGLG00000028377, ORGLA12G0161300, EPlOGLG00000041096,
ORGLA12G0036800, ORGLA01G0218600, ORGLA03G0321700, ORGLA10G0072900, ORGLA04G0161600, ORGLA10G0084900, EPlOGLG00000003904, ORGLA12G0186000, ORGLA08G0217000, ORGLA09G0180800, ORGLA09G0143300, ORGLA03G0018200, ORGLA07G0192100, EPlOGLG00000016938, EPlOGLG00000036158, ORGLA07G0113000, EPlOGLG00000035865, ORGLA05G0070200, ORGLA06G0170000, EPlOGLG00000029293, ORGLA07G0194000, ORGLA01G0104600, ORGLA05G0207900, ORGLA03G0137900, ORGLA08G0164700,
ORGLA08G0057500, ORGLA08G0134700, EPlOGLG00000024308, ORGLA02G0215400, ORGLA11G0086400, ORGLA04G0171000, ORGLA04G0115600, ORGLA02G0344500, EPlOGLG00000003990, ORGLA01G0044500, ORGLA07G0042100, ORGLA08G0190800, EPlOGLG00000025741, ORGLA02G0185700, EPlOGLG00000004893, EPlOGLG00000027705, ORGLA07G0031300, ORGLA09G0095400, ORGLA10G0085200, ORGLA03G0123400, ORGLA11G0052200, EPlOGLG00000024349, ORGLA06G0165500, ORGLA01G0109900, ORGLA05G0227000,
ORGLA07G0058300, EPlOGLG00000033172, ORGLA06G0033900, ORGLA01G0115100, ORGLA08G0074600, ORGLA04G0100800, ORGLA03G0347700, EPlOGLG00000030099, ORGLA09G0024800, ORGLA03G0102800, ORGLA07G0029500, EPlOGLG00000025942, ORGLA03G0250400, ORGLA07G0073400, ORGLA03G0207300, ORGLA03G0175000, ORGLA10G0007200, ORGLA03G0239700, EPlOGLG00000031062, ORGLA06G0220700, ORGLA05G0230700, ORGLA10G0060900, ORGLA03G0076600, EPlOGLG00000030584, ORGLA12G0120200,
ORGLA01G0235700, ORGLA04G0251700, ORGLA05G0119300, ORGLA09G0035000, ORGLA07G0059000, EPlOGLG00000029624, ORGLA06G0058800, ORGLA04G0133200, ORGLA02G0198000, EPlOGLG00000031687, EPlOGLG00000017388, ORGLA12G0002800, ORGLA12G0024000, EPlOGLG00000036978, ORGLA06G0166600, ORGLA11G0045500, ORGLA05G0215600, ORGLA02G0070900, ORGLA03G0232700, ORGLA06G0077500, ORGLA06G0074400, ORGLA03G0227900, ORGLA10G0136700, EPlOGLG00000001934, EPlOGLG00000019946,
ORGLA08G0018000, ORGLA03G0026600, EPlOGLG00000035286, ORGLA04G0088300, EPlOGLG00000041041, EPlOGLG00000033310, ORGLA06G0221200, ORGLA05G0162500, ORGLA09G0013000, ORGLA08G0001000, EPlOGLG00000008940, ORGLA05G0068800, ORGLA04G0068300, ORGLA08G0174800, ORGLA09G0110000, ORGLA04G0140400, ORGLA06G0073300, ORGLA10G0066800, ORGLA05G0157000, ORGLA04G0006500, ORGLA01G0079400, ORGLA02G0153700, ORGLA02G0098000, ORGLA06G0101900, ORGLA04G0052400,
ORGLA07G0157800, ORGLA01G0310900, ORGLA05G0185900, ORGLA07G0052300, ORGLA07G0208900, ORGLA03G0312600, EPlOGLG00000034402, EPlOGLG00000030622, ORGLA08G0177500, EPlOGLG00000032203, ORGLA10G0082500, ORGLA06G0171700, ORGLA06G0105100, EPlOGLG00000027066, ORGLA02G0258100, ORGLA01G0359100, ORGLA01G0225700, ORGLA06G0228000, ORGLA10G0055800, ORGLA09G0142000, ORGLA03G0116100, EPlOGLG00000001387, ORGLA07G0027600, ORGLA08G0101300, ORGLA07G0117600,
ORGLA11G0097700, ORGLA07G0115000, EPlOGLG00000027006, ORGLA11G0032400, EPlOGLG00000006630, ORGLA07G0255700, EPlOGLG00000031229, ORGLA03G0042700, EPlOGLG00000004659, ORGLA08G0014000, ORGLA02G0088500, ORGLA08G0130900, ORGLA10G0050900, ORGLA06G0102900, ORGLA01G0082800, ORGLA07G0042200, ORGLA05G0000500, ORGLA06G0188000, ORGLA02G0103400, ORGLA06G0272700, ORGLA03G0124200, EPlOGLG00000002035, ORGLA10G0107400, ORGLA06G0283200, ORGLA01G0327500,
ORGLA10G0015600, ORGLA08G0064700, EPlOGLG00000000981, EPlOGLG00000021919, ORGLA12G0059400, ORGLA08G0220400, ORGLA07G0199300, ORGLA06G0248000, ORGLA11G0198500, ORGLA05G0082200, ORGLA08G0221400, ORGLA10G0042200, ORGLA05G0105900, ORGLA01G0277800, ORGLA01G0116500, EPlOGLG00000038163, ORGLA06G0040000, EPlOGLG00000006444, ORGLA05G0016600, ORGLA07G0199700, EPlOGLG00000020460, EPlOGLG00000040982, EPlOGLG00000007757, ORGLA01G0054500, ORGLA02G0109000,
ORGLA12G0174300, ORGLA10G0077300, EPlOGLG00000004941, ORGLA06G0020200, ORGLA01G0274300, ORGLA07G0031000, ORGLA02G0161300, ORGLA09G0004100, ORGLA01G0324800, ORGLA09G0032700, EPlOGLG00000033974, ORGLA02G0027900, ORGLA04G0009600, ORGLA07G0054600, EPlOGLG00000009490, ORGLA06G0045100, EPlOGLG00000029424, ORGLA12G0150800, ORGLA03G0416200, ORGLA05G0229500, ORGLA09G0126700, EPlOGLG00000024568, ORGLA05G0116700, ORGLA03G0015800, ORGLA03G0170400,
EPlOGLG00000025432, ORGLA01G0087000, ORGLA11G0116800, ORGLA03G0013100, ORGLA04G0247300, ORGLA04G0188000, ORGLA11G0037000, ORGLA01G0333200, ORGLA07G0146900, ORGLA03G0167400, ORGLA07G0192400, ORGLA06G0187200, EPlOGLG00000032308, ORGLA02G0290300, EPlOGLG00000002190, ORGLA04G0249600, ORGLA04G0116100, ORGLA08G0220300, ORGLA03G0046700, ORGLA03G0096000, ORGLA03G0365800, ORGLA07G0257100, ORGLA05G0200800, ORGLA04G0277900, ORGLA04G0210200,
ORGLA01G0016200, ORGLA06G0000100, ORGLA02G0219800, EPlOGLG00000029511, EPlOGLG00000032430, ORGLA04G0154200, ORGLA02G0244500, ORGLA03G0175300, ORGLA07G0038600, ORGLA03G0313100, ORGLA03G0009100, ORGLA01G0238600, ORGLA01G0030300, ORGLA06G0058000, ORGLA05G0128200, ORGLA11G0166700, ORGLA03G0040700, ORGLA05G0171200, ORGLA07G0085200, ORGLA09G0180900, ORGLA08G0201900, ORGLA10G0099800, ORGLA10G0137900, ORGLA12G0079300, ORGLA01G0160200,
ORGLA03G0257400, EPlOGLG00000005098, ORGLA05G0247400, EPlOGLG00000021147, ORGLA11G0059100, ORGLA01G0213300, ORGLA10G0088100, ORGLA09G0166300, ORGLA08G0005400, ORGLA02G0028900, ORGLA09G0025000, ORGLA09G0130000, ORGLA07G0205800, EPlOGLG00000015323, ORGLA04G0167100, ORGLA06G0147000, ORGLA04G0192800, ORGLA02G0189400, EPlOGLG00000035849, ORGLA03G0018400, ORGLA02G0080500, ORGLA02G0144400, ORGLA07G0123000, ORGLA12G0075300, EPlOGLG00000026738,
EPlOGLG00000013378, ORGLA01G0027900, ORGLA01G0028600, ORGLA06G0292100, ORGLA01G0291500, ORGLA03G0133200, ORGLA02G0276000, ORGLA06G0265600, EPlOGLG00000038166, EPlOGLG00000004770, EPlOGLG00000016214, ORGLA04G0232400, ORGLA03G0364500, ORGLA01G0049200, EPlOGLG00000029759, ORGLA02G0258500, ORGLA01G0167900, ORGLA02G0021700, ORGLA01G0139700, ORGLA09G0080200, EPlOGLG00000035340, ORGLA07G0079400, ORGLA07G0052500, EPlOGLG00000040357, ORGLA04G0032000,
ORGLA06G0288700, EPlOGLG00000031512, ORGLA03G0195100, ORGLA04G0124200, ORGLA07G0205000, ORGLA05G0204400, EPlOGLG00000032213, EPlOGLG00000008416, EPlOGLG00000031630, ORGLA01G0182900, EPlOGLG00000019412, ORGLA11G0179900, ORGLA01G0395700, ORGLA05G0219900, ORGLA05G0207700, EPlOGLG00000019062, ORGLA07G0019200, ORGLA02G0011400, ORGLA02G0005600, ORGLA06G0111600, ORGLA01G0214000, ORGLA03G0000200, EPlOGLG00000005766, ORGLA03G0371200, EPlOGLG00000029267,
ORGLA08G0031100, ORGLA06G0118900, ORGLA02G0203300, EPlOGLG00000001996, ORGLA02G0075900, ORGLA02G0056200, EPlOGLG00000019015, ORGLA03G0323600, ORGLA06G0205500, ORGLA03G0165900, ORGLA03G0068500, ORGLA06G0301700, ORGLA11G0023000, ORGLA07G0087800, ORGLA05G0230400, EPlOGLG00000020317, EPlOGLG00000029939, ORGLA02G0005900, ORGLA04G0253700, ORGLA01G0171400, EPlOGLG00000020116, ORGLA03G0151500, ORGLA07G0172600, ORGLA03G0367100, ORGLA04G0122100,
ORGLA03G0086900, ORGLA04G0133100, ORGLA11G0035300, ORGLA11G0048000, EPlOGLG00000029517, EPlOGLG00000001499, EPlOGLG00000035617, ORGLA06G0080600, EPlOGLG00000026972, ORGLA07G0233100, ORGLA03G0215200, ORGLA03G0375300, ORGLA01G0378500, ORGLA06G0288900, ORGLA03G0227800, ORGLA03G0050800, ORGLA07G0262000, ORGLA11G0199100, ORGLA01G0318400, ORGLA03G0140200, ORGLA08G0048000, EPlOGLG00000034056, ORGLA11G0055200, ORGLA08G0097900, EPlOGLG00000015371,
ORGLA08G0195800, ORGLA06G0170200, ORGLA10G0109800, ORGLA03G0055400, ORGLA05G0048600, EPlOGLG00000040042, ORGLA04G0118500, EPlOGLG00000011332, ORGLA07G0056300, ORGLA06G0009200, EPlOGLG00000033020, EPlOGLG00000018869, ORGLA02G0216500, EPlOGLG00000001795, ORGLA03G0314200, ORGLA02G0086700, EPlOGLG00000033944, ORGLA11G0149500, ORGLA03G0357200, EPlOGLG00000040601, ORGLA10G0097800, ORGLA01G0209500, ORGLA04G0040000, ORGLA12G0165300, ORGLA03G0069600,
ORGLA03G0018000, EPlOGLG00000018223, ORGLA02G0305500, ORGLA01G0109600, EPlOGLG00000006568, ORGLA11G0009700, ORGLA11G0020700, ORGLA12G0185100, ORGLA07G0131200, ORGLA07G0200600, EPlOGLG00000015989, ORGLA07G0193900, ORGLA07G0253000, ORGLA07G0109700, EPlOGLG00000018796, ORGLA09G0101700, ORGLA08G0111500, ORGLA11G0050400, ORGLA03G0311700, ORGLA11G0212200, ORGLA08G0221000, ORGLA04G0221900, ORGLA05G0025900, ORGLA01G0291300, ORGLA08G0107500,
ORGLA02G0313000, ORGLA02G0031300, EPlOGLG00000020229, ORGLA05G0245400, ORGLA12G0028200, ORGLA02G0002800, ORGLA02G0203800, ORGLA03G0303400, ORGLA01G0046400, ORGLA06G0088100, ORGLA08G0182400, ORGLA01G0098000, ORGLA07G0175500, ORGLA11G0181900, EPlOGLG00000009355, ORGLA11G0099600, ORGLA03G0071200, ORGLA05G0030400, ORGLA09G0011300, ORGLA03G0299300, EPlOGLG00000001395, ORGLA01G0352000, ORGLA04G0148700, EPlOGLG00000034550, EPlOGLG00000031522,
ORGLA03G0108600, ORGLA12G0010400, ORGLA03G0254500, ORGLA03G0044500, ORGLA04G0254600, ORGLA10G0137500, ORGLA06G0140900, EPlOGLG00000025451, EPlOGLG00000019962, EPlOGLG00000015168, ORGLA02G0047800, ORGLA02G0161200, ORGLA11G0181100, ORGLA06G0134000, ORGLA03G0179600, ORGLA01G0148600, ORGLA01G0004700, ORGLA09G0122100, ORGLA09G0183800, EPlOGLG00000010861, ORGLA04G0233000, ORGLA08G0081700, ORGLA03G0050500, EPlOGLG00000030223, ORGLA01G0346100,
PFK, ORGLA03G0302700, ORGLA05G0109400, EPlOGLG00000010146, EPlOGLG00000011441, EPlOGLG00000026943, ORGLA05G0032100, ORGLA03G0066600, ORGLA05G0215900, ORGLA11G0019700, ORGLA01G0098200, ORGLA09G0053200, ORGLA03G0308200, ORGLA12G0196400, ORGLA06G0069200, ORGLA01G0324000, ORGLA01G0171000, ORGLA02G0334700, ORGLA03G0324900, ORGLA08G0232300, ORGLA10G0098300, ORGLA03G0091900, ORGLA06G0036300, ORGLA01G0396600, ORGLA01G0364600,
ORGLA02G0300200, ORGLA03G0232300, ORGLA02G0203700, ORGLA01G0180100, EPlOGLG00000001735, ORGLA06G0048600, ORGLA01G0011100, ORGLA11G0210500, ORGLA05G0232000, ORGLA08G0027900, ORGLA06G0021900, ORGLA05G0089400, ORGLA07G0261400, ORGLA02G0236700, ORGLA02G0001300, ORGLA08G0000300, EPlOGLG00000002368, ORGLA09G0179100, ORGLA03G0118700, ORGLA12G0023100, ORGLA05G0029300, EPlOGLG00000020188, EPlOGLG00000032166, ORGLA01G0380500, ORGLA02G0333700,
ORGLA02G0279600, ORGLA02G0009400, EPlOGLG00000023799, EPlOGLG00000020390, ORGLA06G0071400, ORGLA08G0229300, ORGLA01G0367500, ORGLA01G0243300, ORGLA01G0019500, ORGLA12G0138300, EPlOGLG00000009806, ORGLA01G0295300, ORGLA07G0089800, EPlOGLG00000003813, EPlOGLG00000034372, EPlOGLG00000034362, ORGLA06G0045200, ORGLA05G0214100, ORGLA10G0101500, ORGLA03G0120000, ORGLA04G0031000, ORGLA10G0123800, ORGLA07G0158200, ORGLA04G0123800, ORGLA05G0066900,
ORGLA03G0164500, ORGLA01G0377000, ORGLA07G0085600, EPlOGLG00000029461, ORGLA03G0374900, ORGLA09G0114800, ORGLA06G0294000, ORGLA08G0191000, ORGLA06G0087600, ORGLA06G0118000, ORGLA10G0142000, ORGLA06G0021300, ORGLA03G0272200, EPlOGLG00000000931, ORGLA03G0264200, ORGLA01G0022700, ORGLA07G0077400, ORGLA06G0209800, ORGLA07G0251100, ORGLA01G0096100, ORGLA03G0111200, ORGLA12G0146800, ORGLA10G0025600, EPlOGLG00000025887, ORGLA06G0257500,
ORGLA10G0107300, ORGLA01G0055600, EPlOGLG00000001851, ORGLA11G0046100, EPlOGLG00000004905, ORGLA11G0005200, ORGLA09G0122000, EPlOGLG00000032798, ORGLA12G0092600, ORGLA05G0126000, ORGLA01G0333400, EPlOGLG00000032808, ORGLA11G0002800, ORGLA05G0129700, ORGLA07G0024000, ORGLA03G0168100, ORGLA12G0096300, ORGLA11G0045100, ORGLA01G0097600, EPlOGLG00000011590, ORGLA06G0175600, ORGLA06G0091900, ORGLA03G0296000, ORGLA08G0039900, EPlOGLG00000031770,
ORGLA03G0294600, ORGLA05G0220500, ORGLA03G0413700, ORGLA05G0023900, ORGLA05G0238300, EPlOGLG00000001878, ORGLA08G0005100, EPlOGLG00000031835, ORGLA10G0057200, EPlOGLG00000012902, ORGLA02G0353300, EPlOGLG00000023658, EPlOGLG00000034581, ORGLA11G0209700, ORGLA03G0093900, ORGLA04G0122200, EPlOGLG00000015585, EPlOGLG00000029541, ORGLA05G0003200, ORGLA07G0033600, ORGLA03G0014200, EPlOGLG00000031237, ORGLA06G0201000, ORGLA07G0158500, ORGLA02G0147500,
ORGLA03G0056700, ORGLA08G0074000, EPlOGLG00000012092, EPlOGLG00000007078, ORGLA03G0404900, EPlOGLG00000032809, ORGLA03G0097600, ORGLA04G0044400, Ogl12g0041P16_9, ORGLA10G0026500, ORGLA03G0105300, ORGLA05G0156700, EPlOGLG00000030194, ORGLA02G0047700, ORGLA02G0330100, ORGLA09G0092700, ORGLA03G0129200, ORGLA04G0018900, ORGLA11G0055800, ORGLA08G0039700, ORGLA11G0146600, EPlOGLG00000017315, ORGLA09G0058600, ORGLA06G0090500, ORGLA12G0080400,
ORGLA05G0031400, ORGLA06G0294600, ORGLA10G0095800, ORGLA06G0028900, ORGLA06G0128300, ORGLA02G0026200, ORGLA08G0170800, EPlOGLG00000002636, EPlOGLG00000016544, ORGLA04G0181100, EPlOGLG00000032854, MED20, ORGLA01G0274400, ORGLA04G0166600, ORGLA12G0159500, ORGLA02G0231600, ORGLA03G0360200, ORGLA06G0277200, ORGLA04G0143800, ORGLA09G0170300, ORGLA07G0259600, ORGLA04G0095300, EPlOGLG00000022881, EPlOGLG00000040709, ORGLA03G0036400,
EPlOGLG00000033948, EPlOGLG00000034599, ORGLA04G0189600, ORGLA01G0396500, ORGLA08G0149600, ORGLA01G0115400, EPlOGLG00000023113, ORGLA12G0146600, ORGLA11G0041000, ORGLA04G0253600, ORGLA04G0254400, ORGLA01G0321700, ORGLA07G0117100, ORGLA04G0159300, ORGLA11G0135500, ORGLA01G0141800, ORGLA06G0101700, ORGLA06G0251800, ORGLA02G0131500, ORGLA07G0244900, ORGLA07G0145300, ORGLA01G0341700, ORGLA10G0167600, ORGLA11G0078300, ORGLA05G0084000,
ORGLA12G0165600, ORGLA07G0025000, ORGLA03G0163700, ORGLA03G0253300, ORGLA08G0030800, ORGLA02G0003200, EPlOGLG00000026342, ORGLA01G0299400, EPlOGLG00000033891, ORGLA02G0106100, ORGLA11G0015800, ORGLA12G0150900, ORGLA07G0192600, ORGLA02G0052300, ORGLA08G0147700, ORGLA03G0085200, ORGLA08G0102500, ORGLA06G0095000, EPlOGLG00000037655, ORGLA08G0127000, ORGLA10G0132900, EPlOGLG00000029449, ORGLA02G0291300, ORGLA05G0098700, ORGLA03G0378200,
ORGLA03G0298200, ORGLA11G0046400, ORGLA09G0115200, ORGLA01G0113500, ORGLA03G0046300, ORGLA08G0027100, ORGLA12G0177100, ORGLA10G0069300, ORGLA09G0058900, EPlOGLG00000002714, EPlOGLG00000024416, EPlOGLG00000016713, EPlOGLG00000029620, ORGLA03G0369200, ORGLA03G0269500, EPlOGLG00000019069, ORGLA11G0148000, ORGLA07G0261700, ORGLA07G0136100, ORGLA03G0053600, ORGLA01G0048700, ORGLA02G0130500, ORGLA08G0157400, ORGLA06G0006400, ORGLA01G0084100,
EPlOGLG00000001784, ORGLA04G0072200, ORGLA05G0134400, EPlOGLG00000010729, ORGLA04G0025700, EPlOGLG00000012441, Ogl11g0031P10_17, EPlOGLG00000025373, ORGLA09G0040700, ORGLA10G0023400, ORGLA02G0243000, ORGLA08G0024000, ORGLA07G0237800, ORGLA06G0087300, ORGLA07G0042700, ORGLA08G0024300, ORGLA09G0098000, ORGLA10G0131400, ORGLA06G0189700, EPlOGLG00000019379, ORGLA02G0232300, ORGLA10G0030600, EPlOGLG00000034178, EPlOGLG00000034326, EPlOGLG00000020289,
ORGLA05G0202100, ORGLA08G0149300, EPlOGLG00000029926, ORGLA05G0176300, ORGLA02G0347600, ORGLA01G0302600, ORGLA01G0051200, ORGLA06G0119300, ORGLA06G0072600, EPlOGLG00000040312, ORGLA02G0110300, ORGLA06G0212100, ORGLA05G0140200, ORGLA02G0101800, ORGLA02G0108600, EPlOGLG00000040682, EPlOGLG00000002019, ORGLA05G0018600, ORGLA06G0257000, ORGLA01G0330600, ORGLA03G0086800, ORGLA03G0203700, EPlOGLG00000036396, ORGLA02G0270400, ORGLA06G0048200,
ORGLA03G0040600, ORGLA09G0162400, EPlOGLG00000017235, EPlOGLG00000020008, ORGLA10G0150800, ORGLA04G0079100, ORGLA12G0098900, ORGLA06G0124000, ORGLA06G0212800, EPlOGLG00000029701, ORGLA09G0127300, EPlOGLG00000010491, ORGLA02G0333000, ORGLA06G0005200, ORGLA10G0093000, ORGLA04G0023400, ORGLA03G0041100, EPlOGLG00000038989, EPlOGLG00000025041, ORGLA06G0020000, ORGLA01G0399700, ORGLA11G0163500, ORGLA05G0158600, ORGLA05G0071900, ORGLA06G0167500,
ORGLA04G0115800, ORGLA03G0196600, ORGLA03G0250300, EPlOGLG00000036125, ORGLA07G0247400, ORGLA01G0409100, ORGLA09G0170000, ORGLA12G0149200, ORGLA02G0053100, EPlOGLG00000020547, ORGLA05G0024600, EPlOGLG00000029579, ORGLA02G0078300, ORGLA02G0264800, ORGLA05G0208000, ORGLA06G0276900, EPlOGLG00000011875, ORGLA05G0146100, ORGLA04G0128400, EPlOGLG00000014364, EPlOGLG00000020874, ORGLA01G0412700, EPlOGLG00000001806, ORGLA09G0104100, ORGLA01G0222700,
ORGLA11G0116500, ORGLA01G0081200, ORGLA01G0397400, ORGLA10G0023200, EPlOGLG00000036433, EPlOGLG00000023950, ORGLA09G0144000, ORGLA05G0166900, ORGLA05G0228000, ORGLA01G0127100, ORGLA04G0019200, ORGLA12G0031700, EPlOGLG00000034012, ORGLA11G0039400, ORGLA05G0190100, ORGLA08G0178700, ORGLA11G0184900, ORGLA12G0127100, EPlOGLG00000017944, ORGLA07G0097100, ORGLA08G0190200, ORGLA04G0131000, ORGLA03G0232100, ORGLA06G0177700, ORGLA07G0169100,
EPlOGLG00000021204, ORGLA01G0134100, ORGLA10G0148400, ORGLA09G0030800, ORGLA11G0075900, ORGLA05G0201500, ORGLA07G0098000, ORGLA12G0190900, EPlOGLG00000029684, ORGLA06G0189000, ORGLA09G0008200, ORGLA09G0069800, ORGLA06G0183200, ORGLA06G0226700, ORGLA02G0044100, ORGLA09G0132500, ORGLA03G0277100, ORGLA01G0226100, EPlOGLG00000028736, EPlOGLG00000016349, ORGLA09G0087300, EPlOGLG00000024546, ORGLA01G0281300, EPlOGLG00000038208, ORGLA05G0170000,
ORGLA04G0265800, EPlOGLG00000034018, ORGLA01G0245600, ORGLA08G0087500, ORGLA06G0122200, ORGLA07G0090200, ORGLA04G0235500, ORGLA07G0104400, EPlOGLG00000005627, ORGLA12G0184300, ORGLA04G0114400, EPlOGLG00000038139, EPlOGLG00000020236, EPlOGLG00000013513, ORGLA04G0278600, ORGLA04G0167600, ORGLA11G0179200, ORGLA09G0128200, EPlOGLG00000033661, ORGLA03G0212000, ORGLA08G0006500, ORGLA03G0402300, EPlOGLG00000040007, EPlOGLG00000012470, ORGLA05G0067400,
ORGLA03G0374700, ORGLA08G0114500, ORGLA08G0211400, ORGLA11G0084000, ORGLA04G0016600, ORGLA01G0069900, ORGLA05G0026500, ORGLA04G0054300, ORGLA01G0104500, ORGLA04G0194800, ORGLA02G0138800, EPlOGLG00000033379, ORGLA05G0084100, EPlOGLG00000018745, ORGLA03G0410600, ORGLA06G0056800, EPlOGLG00000027950, ORGLA01G0175900, ORGLA06G0017100, ORGLA04G0096500, ORGLA11G0091300, ORGLA02G0315700, ORGLA11G0070000, ORGLA08G0028000, ORGLA06G0011400,
ORGLA07G0266600, ORGLA05G0222400, ORGLA02G0171500, EPlOGLG00000002296, ORGLA08G0010900, ORGLA08G0209200, ORGLA02G0267000, ORGLA01G0353400, ORGLA11G0155300, EPlOGLG00000007140, ORGLA03G0159800, ORGLA02G0099300, ORGLA08G0173000, ORGLA09G0151600, EPlOGLG00000023032, ORGLA06G0038000, EPlOGLG00000008247, EPlOGLG00000019742, ORGLA04G0194400, ORGLA08G0100600, ORGLA11G0203800, EPlOGLG00000006697, ORGLA02G0092100, ORGLA04G0042400, ORGLA11G0055400,
ORGLA09G0181300, ORGLA03G0115500, EPlOGLG00000034282, ORGLA03G0209800, EPlOGLG00000038846, EPlOGLG00000040359, ORGLA12G0025500, ORGLA06G0208900, ORGLA07G0007500, ORGLA06G0240700, EPlOGLG00000033346, ORGLA09G0140900, ORGLA11G0221200, ORGLA02G0024000, EPlOGLG00000016367, ORGLA12G0142100, ORGLA02G0220600, ORGLA05G0227100, ORGLA08G0077600, ORGLA05G0223400, ORGLA02G0180400, ORGLA03G0275200, EPlOGLG00000023016, EPlOGLG00000034508, ORGLA06G0216900,
ORGLA09G0026800, ORGLA01G0161400, ORGLA08G0139800, ORGLA04G0039100, ORGLA02G0086900, EPlOGLG00000004097, ORGLA02G0072600, ORGLA12G0068700, ORGLA07G0003600, ORGLA03G0034100, ORGLA05G0226400, ORGLA03G0353800, EPlOGLG00000041024, ORGLA05G0134500, EPlOGLG00000018819, EPlOGLG00000036043, EPlOGLG00000018477, ORGLA03G0155300, ORGLA03G0047500, EPlOGLG00000023869, ORGLA08G0227500, EPlOGLG00000021331, ORGLA05G0075800, ORGLA03G0251800, ORGLA04G0245200,
ORGLA02G0194400, EPlOGLG00000014889, EPlOGLG00000001785, ORGLA03G0067100, EPlOGLG00000032396, EPlOGLG00000039206, ORGLA03G0201900, ORGLA05G0229200, ORGLA04G0130700, EPlOGLG00000004708, ORGLA11G0222500, EPlOGLG00000010496, ORGLA04G0006300, ORGLA03G0080100, ORGLA01G0327600, ORGLA04G0163600, ORGLA02G0221300, ORGLA03G0330000, ORGLA01G0330700, ORGLA05G0213700, ORGLA09G0076200, ORGLA04G0070600, ORGLA12G0130200, EPlOGLG00000013157, ORGLA07G0158600,
ORGLA07G0098500, ORGLA07G0146100, ORGLA05G0036700, ORGLA04G0105300, ORGLA02G0277000, EPlOGLG00000025348, ORGLA09G0074000, EPlOGLG00000032679, EPlOGLG00000019582, ORGLA02G0268600, ORGLA08G0091200, ORGLA04G0209100, ORGLA06G0135400, ORGLA02G0186600, ORGLA06G0166700, ORGLA02G0123300, ORGLA06G0103700, EPlOGLG00000020240, EPlOGLG00000001967, EPlOGLG00000008539, ORGLA11G0058800, ORGLA01G0026200, ORGLA07G0144500, ORGLA09G0141300, ORGLA02G0301500,
ORGLA03G0165700, ORGLA08G0021900, ORGLA07G0171500, ORGLA04G0060800, EPlOGLG00000029856, ORGLA08G0174300, ORGLA02G0120900, ORGLA03G0253700, ORGLA09G0161400, ORGLA09G0172500, ORGLA02G0139600, EPlOGLG00000027064, ORGLA04G0139200, ORGLA01G0353500, ORGLA09G0125600, ORGLA02G0335000, EPlOGLG00000009449, EPlOGLG00000010695, ORGLA08G0020900, ORGLA04G0178400, ORGLA01G0066600, ORGLA02G0310400, ORGLA05G0145600, ORGLA12G0006400, ORGLA12G0168600
